scapuloperoneal spinal muscular atrophy
Mus musculus, Rat Genome Database disease ontology annotations

A motor neuron disease characterized by progressive scapuloperoneal atrophy and weakness, laryngeal palsy, congenital absence of muscles and in some cases developmental abnormalities of the bones that has material basis in heterozygous mutation in the TRPV4 gene on chromosome 12q24.11.

Identifier: DOID:0111552
Synonyms: neurogenic scapuloperoneal amyotrophy, New England type; scapuloperoneal form of spinal muscular atrophy; scapuloperoneal neuronopathy; spinal muscular atrophy, scapuloperoneal form; SPSMA
Parent terms: is a autosomal dominant disease; is a spinal muscular atrophy
Evidence codes: ISO sequence orthology

Genes annotated directly (1):
- Trpv4 (transient receptor potential cation channel, subfamily V, member 4): ISO from OMIM; ISO from ClinVar PMID:15668982
